L-proline biosynthesis in Candidatus Endolissoclinum faulkneri L5

Class: Amino-acid biosynthesis. Proteins placed by automatic annotation (unreviewed entries).

Sub-pathway: L-glutamate 5-semialdehyde from L-glutamate
Step 1 of 2: glutamate 5-kinase (EC 2.7.2.11). Genes: proB (P856_580, V9TUG7)
  L-glutamate + ATP = L-glutamyl 5-phosphate + ADP [RHEA:14877]
Step 2 of 2: glutamate-5-semialdehyde dehydrogenase (EC 1.2.1.41). Genes: proA (P856_579, V9TT84)
  L-glutamate 5-semialdehyde + phosphate + NADP(+) = L-glutamyl 5-phosphate + NADPH + H(+) [RHEA:19541]

Sub-pathway: L-proline from L-glutamate 5-semialdehyde
Step 1 of 1: pyrroline-5-carboxylate reductase (EC 1.5.1.2). Genes: proC (P856_26, V9TT02)
  L-proline + NAD(+) = (S)-1-pyrroline-5-carboxylate + NADH + 2 H(+) [RHEA:14105]
  L-proline + NADP(+) = (S)-1-pyrroline-5-carboxylate + NADPH + 2 H(+) [RHEA:14109]
